Galactose metabolism - Candidatus Nitrosopumilus sediminis
KEGG pathway nir00052
Organism: Candidatus Nitrosopumilus sediminis (Prokaryotes > Archaea > Nitrososphaerota > Nitrosopumilus)
Derived from the reference map by orthology, which does not show that the pathway is active here.
Class: Metabolism > Carbohydrate metabolism

Reactions
* alpha-D-Galactose 1-phosphate + UDP-glucose <=> UDP-alpha-D-galactose + D-Glucose 1-phosphate. UDP-glucose + alpha-D-Galactose 1-phosphate <=> D-Glucose 1-phosphate + UDP-alpha-D-galactose (R00955, EC 2.7.7.12). Catalysed by UDPglucose--hexose-1-phosphate uridylyltransferase: NSED_02710.
* D-Glucose 1-phosphate <=> alpha-D-Glucose 6-phosphate (R00959, EC 5.4.2.2). Catalysed by phosphomannomutase / phosphoglucomutase: NSED_00945.
